AGORA2 Bacteroides fragilis BOB25: genome-scale metabolic model of Bacteroides fragilis BOB25 (version 2.01)
AGORA2 reconstructs the metabolism of human-associated microbes: drafts from KBase/ModelSEED refined with the DEMETER pipeline (Heinken et al. 2023, PMID 36658342).

The model has 1354 reactions, 1228 metabolites and 679 genes. Metabolites by compartment: cytosol 954, extracellular space 137, periplasm 137.

Subsystems (reactions, genes):
- Transport, periplasmatic: 266, 0
- Exchange/demand reaction: 146, 102
- Glycerophospholipid metabolism: 114, 17
- Fatty acid synthesis: 110, 14
- Nucleotide interconversion: 56, 29
- Cell wall biosynthesis: 39, 19
- Lipopolysaccharide biosynthesis: 30, 12
- Arginine and proline metabolism: 24, 22
- Glycolysis/gluconeogenesis: 24, 28
- Folate metabolism: 24, 21
- Valine, leucine, and isoleucine metabolism: 23, 13
- Ubiquinone and other terpenoid-quinone biosynthesis: 23, 5
- Vitamin B12 metabolism: 23, 11
- Starch and sucrose metabolism: 23, 23
- Aminosugar metabolism: 19, 47
- Peptide metabolism: 18, 5
- Glycine, serine, alanine, and threonine metabolism: 18, 20
- Pentose phosphate pathway: 18, 16
- Citric acid cycle: 16, 16
- Methionine and cysteine metabolism: 15, 21
- NAD metabolism: 15, 14
- Pyruvate metabolism: 14, 17
- Histidine metabolism: 14, 13
- Drug metabolism: 14, 1
- Vitamin B6 metabolism: 13, 8
- Phenylalanine metabolism: 13, 10
- Fructose and mannose metabolism: 13, 18
- Purine synthesis: 12, 12
- Vitamin B2 metabolism: 12, 14
- Pyrimidine synthesis: 12, 19
- Reactions with no subsystem: 12, 2
- Terpenoid backbone biosynthesis: 12, 8
- CoA synthesis: 10, 8
- Alanine and aspartate metabolism: 10, 14
- Tryptophan metabolism: 9, 7
- Pyrimidine catabolism: 9, 8
- Glutamate metabolism: 9, 11
- Purine catabolism: 8, 9
- Pentose and glucuronate interconversions: 8, 8
- Thiamine metabolism: 8, 10
- Lysine metabolism: 7, 4
- Plant polysaccharide degradation: 7, 5
- Heme synthesis: 7, 1
- Propanoate metabolism: 6, 12
- Urea cycle: 6, 2
- Galactose metabolism: 5, 29
- Tyrosine metabolism: 5, 8
- Nucleotide salvage pathway: 4, 3
- Biotin metabolism: 4, 7
- Cholesterol metabolism: 4, 3
- Bile acid metabolism: 3, 0
- Fatty acid oxidation: 3, 7
- Inositol phosphate metabolism: 3, 1
- Unassigned: 3, 7
- ROS detoxification: 3, 7
- Aminobenzoate degradation: 2, 5
- Butanoate metabolism: 2, 4
- Glutathione metabolism: 2, 5
- Nucleotide sugar metabolism: 2, 11
- tRNA Charging: 2, 1
- Glyoxylate and dicarboxylate metabolism: 2, 3
- Others: 2, 2
- Sulfur metabolism: 2, 3
- Phosphonate and phosphinate metabolism: 1, 1
- Beta-alanine metabolism: 1, 1
- Transport, extracellular: 1, 0
- Benzoate degradation: 1, 2
- Tetrahydrobiopterin metabolism: 1, 1
- Miscellaneous: 1, 1
- Biosynthesis of siderophore group nonribosomal peptides: 1, 1
- Squalene and cholesterol synthesis: 1, 2
- Aminophosphonate metabolism: 1, 1
- Oxidative phosphorylation: 1, 1
- Lipoate metabolism: 1, 1
- Bile acid synthesis: 1, 0